A KEGG organism pathway
Organism: Brevibacillus sp. 7WMA2 (Prokaryotes > Bacteria > Bacilli > Brevibacillus)
Genes are placed on KEGG's reference pathway by orthology. The organism may not use every step.

Reactions
- L-Methionine => S-Adenosyl-L-methionine. Orthophosphate + Diphosphate + S-Adenosyl-L-methionine <=> ATP + L-Methionine + H2O (R00177, EC 2.5.1.6). Catalysed by S-adenosylmethionine synthetase: GOP56_14520.
- 3-Dehydroshikimate => 3,5-Dehydroshikimate. 3-Dehydroshikimate + NADP+ <=> 3,5-Dehydroshikimate + NADPH + H+ (R12885, EC 1.1.1.25). Catalysed by shikimate dehydrogenase: GOP56_22595.

This pathway is Biosynthesis of various plant secondary metabolites - Brevibacillus sp. 7WMA2.
KEGG pathway brw00999
Class: Metabolism > Biosynthesis of other secondary metabolites
